One subsystem of AGORA2 Klebsiella oxytoca ERR2221399, a genome-scale metabolic model of Klebsiella oxytoca ERR2221399, version 2.01: 6 reactions and 16 genes.
Reactions are grouped by the subsystem they have in other AGORA2 strains.

1. Oxaloacetate Decarboxylase, EC 1.1.1.38, 1.1.1.40, 4.1.1.-, 4.1.1.3
   proton + Oxaloacetate => Carbon dioxide + Pyruvate  (cytoplasm)
   Genes: ERR2221399.contigs.RAST.CDS.156 or ERR2221399.contigs.RAST.CDS.1070 or ERR2221399.contigs.RAST.CDS.157 or ERR2221399.contigs.RAST.CDS.1069 or ERR2221399.contigs.RAST.CDS.44 or ERR2221399.contigs.RAST.CDS.45 or ERR2221399.contigs.RAST.CDS.158 or ERR2221399.contigs.RAST.CDS.2040 or ERR2221399.contigs.RAST.CDS.2117

2. Propanoate:CoA ligase (AMP-forming) irreversible
   ATP + proton + Propionate => Propinol adenylate + Diphosphate  (cytoplasm)
   Genes: ERR2221399.contigs.RAST.CDS.5629 or ERR2221399.contigs.RAST.CDS.3744

3. Propinol Adenylate:Coa Ligase (AMP-Forming) Ec:6.2.1.17 Ec:6.2.1.1
   Propinol adenylate + Coenzyme A <=> AMP + proton + Propanoyl-CoA  (cytoplasm)
   Genes: ERR2221399.contigs.RAST.CDS.3744 or ERR2221399.contigs.RAST.CDS.5629

4. ATP:(R)-Glycerate 3-Phosphotransferase Ec:2.7.1.31
   ATP + D-glycerate => 3-Phospho-D-glycerate + ADP + proton  (cytoplasm)
   Genes: ERR2221399.contigs.RAST.CDS.2795 or ERR2221399.contigs.RAST.CDS.1656 or ERR2221399.contigs.RAST.CDS.3949 or ERR2221399.contigs.RAST.CDS.1999

5. Isocitrate:NADP+ Oxidoreductase (Decarboxylating) Ec:1.1.1.42
   Isocitrate + Nicotinamide adenine dinucleotide phosphate <=> oxalatosuccinate(3-) + proton + Nicotinamide adenine dinucleotide phosphate - reduced  (cytoplasm)
   Genes: ERR2221399.contigs.RAST.CDS.2624

6. Oxalosuccinate:NADP+ Oxidoreductase (Decarboxylating) Ec:1.1.1.42
   oxalatosuccinate(3-) + proton => 2-Oxoglutarate + Carbon dioxide  (cytoplasm)
   Genes: ERR2221399.contigs.RAST.CDS.2624

Genes: ERR2221399.contigs.RAST.CDS.156, ERR2221399.contigs.RAST.CDS.1070, ERR2221399.contigs.RAST.CDS.157, ERR2221399.contigs.RAST.CDS.1069, ERR2221399.contigs.RAST.CDS.44, ERR2221399.contigs.RAST.CDS.45, ERR2221399.contigs.RAST.CDS.158, ERR2221399.contigs.RAST.CDS.2040, ERR2221399.contigs.RAST.CDS.2117, ERR2221399.contigs.RAST.CDS.2624, ERR2221399.contigs.RAST.CDS.3744, ERR2221399.contigs.RAST.CDS.5629, ERR2221399.contigs.RAST.CDS.2795, ERR2221399.contigs.RAST.CDS.1656, ERR2221399.contigs.RAST.CDS.3949, ERR2221399.contigs.RAST.CDS.1999

Subsystem: Unassigned